A KEGG organism pathway
Organism: Natrinema halophilum (Prokaryotes > Archaea > Methanobacteriota > Natrinema)
The steps and any description are KEGG's general ones. This genome's genes are matched to them by orthology.

[Reaction sequence 1]
1) Pyruvate => (R)-2-Methylmalate. Acetyl-CoA + Pyruvate + H2O <=> (R)-2-Methylmalate + CoA (R07399, EC 2.3.3.21). Catalysed by (R)-citramalate synthase: HYG82_04455.
2) (R)-2-Methylmalate <=> 2-Methylmaleate. (R)-2-Methylmalate <=> 2-Methylmaleate + H2O (R03896, EC 4.2.1.35). Catalysed by 3-isopropylmalate/(R)-2-methylmalate dehydratase large subunit: leuC (HYG82_08830); 3-isopropylmalate/(R)-2-methylmalate dehydratase small subunit: leuD (HYG82_08835).
3) 2-Methylmaleate <=> D-erythro-3-Methylmalate. 2-Methylmaleate + H2O <=> D-erythro-3-Methylmalate (R03898, EC 4.2.1.35). Catalysed by 3-isopropylmalate/(R)-2-methylmalate dehydratase large subunit: leuC; 3-isopropylmalate/(R)-2-methylmalate dehydratase small subunit: leuD.
4) D-erythro-3-Methylmalate <=> 2-Oxobutanoate. 2-Oxobutanoate + CO2 + NADH + H+ <=> D-erythro-3-Methylmalate + NAD+ (R00994, EC 1.1.1.85). Catalysed by 3-isopropylmalate dehydrogenase: HYG82_08845.

[Further reactions]
- Pyruvate => (S)-2-Acetolactate. (S)-2-Acetolactate + CO2 <=> 2 Pyruvate (R00226, EC 2.2.1.6). Catalysed by acetolactate synthase I/II/III large subunit: ilvB (HYG82_08810), HYG82_18700; acetolactate synthase I/III small subunit: ilvN (HYG82_08815).
- L-threo-3-Methylaspartate <=> L-Glutamate (R00262, EC 5.4.99.1). Catalysed by methylaspartate mutase sigma subunit: HYG82_09960, HYG82_17330; methylaspartate mutase epsilon subunit: HYG82_17325.
- Propanoyl-CoA + Glyoxylate <=> L-erythro-3-Methylmalyl-CoA (R00934, EC 4.1.3.24). Catalysed by beta-methylmalyl-CoA/(S)-malyl-CoA lyase: HYG82_17310.
- L-erythro-3-Methylmalyl-CoA <=> 2-Methylfumaryl-CoA. L-erythro-3-Methylmalyl-CoA <=> 2-Methylfumaryl-CoA + H2O (R05076, EC 4.2.1.148). Catalysed by 2-methylfumaryl-CoA hydratase: HYG82_17315.
- Itaconate <=> Itaconyl-CoA. ATP + Itaconate + CoA <=> ADP + Orthophosphate + Itaconyl-CoA (R02404, EC 6.2.1.5). Catalysed by succinyl-CoA synthetase alpha subunit: sucD (HYG82_03450); succinyl-CoA synthetase beta subunit: sucC (HYG82_03455).
- L-threo-3-Methylaspartate => Mesaconate. L-threo-3-Methylaspartate <=> Mesaconate + Ammonia (R03696, EC 4.3.1.2). Catalysed by methylaspartate ammonia-lyase: HYG82_17320.

Name of this pathway: C5-Branched dibasic acid metabolism - Natrinema halophilum
KEGG pathway haly00660
Class: Metabolism > Carbohydrate metabolism

[Modules complete in this genome]
- Isoleucine biosynthesis, pyruvate => 2-oxobutanoate (M00535)
